# Fructose and mannose metabolism - Pasteurella canis
KEGG pathway pcai00051
Organism: Pasteurella canis (Prokaryotes > Bacteria > other Gammaproteobacteria > Pasteurella)
The steps and any description are KEGG's general ones. This genome's genes are matched to them by orthology.
Class: Metabolism > Carbohydrate metabolism

GDP-Man biosynthesis, Fru-6P => GDP-Man (module M01000, partly present)
1) D-Fructose 6-phosphate <=> D-Mannose 6-phosphate. D-Mannose 6-phosphate <=> D-Fructose 6-phosphate (R00772, EC 5.3.1.8). Catalysed by mannose-6-phosphate isomerase: manA (K7G93_000989).
2) D-Mannose 6-phosphate <=> D-Mannose 1-phosphate (R01818, EC 5.4.2.8). Catalysed by phosphomannomutase: K7G93_000075.
3) D-Mannose 1-phosphate => GDP-mannose. Reaction R00885. No gene is listed for this step.

Further reactions
D-Fructose => D-Fructose 6-phosphate. ATP + D-Fructose <=> ADP + D-Fructose 6-phosphate (R00760, EC 2.7.1.4). Catalysed by fructokinase: K7G93_001443, mak (K7G93_001557).
D-Fructose 6-phosphate => D-Fructose 1,6-bisphosphate. ATP + D-Fructose 6-phosphate <=> ADP + D-Fructose 1,6-bisphosphate (R00756, EC 2.7.1.11). Catalysed by 6-phosphofructokinase 1: pfkA (K7G93_000122).
D-Fructose 1,6-bisphosphate => D-Fructose 6-phosphate. D-Fructose 1,6-bisphosphate + H2O <=> D-Fructose 6-phosphate + Orthophosphate (R00762, EC 3.1.3.11). Catalysed by fructose-1,6-bisphosphatase II: glpX (K7G93_001701); fructose-1,6-bisphosphatase I: fbp (K7G93_001078).
D-Fructose 1,6-bisphosphate <=> D-Glyceraldehyde 3-phosphate. D-Fructose 1,6-bisphosphate <=> Glycerone phosphate + D-Glyceraldehyde 3-phosphate (R01068, EC 4.1.2.13). Catalysed by fructose-bisphosphate aldolase, class II: K7G93_001555, fbaA (K7G93_001959).
D-Glyceraldehyde 3-phosphate <=> Glycerone phosphate (R01015, EC 5.3.1.1). Catalysed by triosephosphate isomerase (TIM): tpiA (K7G93_001326), tpiA (K7G93_001896).
D-Fructose 1-phosphate <=> Glycerone phosphate + D-Glyceraldehyde (R02568, EC 4.1.2.13). Catalysed by fructose-bisphosphate aldolase, class II: K7G93_001555, fbaA.
D-Fructose 1-phosphate => D-Fructose 1,6-bisphosphate. ATP + D-Fructose 1-phosphate <=> ADP + D-Fructose 1,6-bisphosphate (R13203, EC 2.7.1.56). Catalysed by 1-phosphofructokinase: fruK (K7G93_001502).
D-Mannose => D-Mannose 6-phosphate. Protein N(pi)-phospho-L-histidine + D-Mannose <=> Protein histidine + D-Mannose 6-phosphate (R02630, EC 2.7.1.191). Catalysed by mannose PTS system EIIAB component: manX (K7G93_000993); mannose PTS system EIIC component: K7G93_000992; mannose PTS system EIID component: K7G93_000991.
D-Allose 6-phosphate <=> D-Allulose 6-phosphate (R09030, EC 5.3.1.6). Catalysed by ribose 5-phosphate isomerase B: rpiB (K7G93_001331).
